Organism: Nitrospira moscoviensis. Proteins placed by automatic annotation (unreviewed entries).

Sub-pathway: L-seryl-tRNA(Sec) from L-serine and tRNA(Sec)
Step 1 of 1: serine--tRNA ligase (EC 6.1.1.11). Genes: serS (NITMOv2_1686, A0A0K2GAW0)
  tRNA(Ser) + L-serine + ATP = L-seryl-tRNA(Ser) + AMP + diphosphate + H(+) [RHEA:12292]
  tRNA(Sec) + L-serine + ATP = L-seryl-tRNA(Sec) + AMP + diphosphate + H(+) [RHEA:42580]

Pathway: selenocysteinyl-tRNA(Sec) biosynthesis (aminoacyl-trna biosynthesis) in Nitrospira moscoviensis.
